Cytoskeleton organisation > endoplasmic reticulum-cytoskeleton-plasma membrane interface > actin-binding protein (NET3)
Zoysia japonica ssp. nagirizaki, MapMan bin assignment (PLAZA 5.0)

Identifier: 20.7.2
Parent bin: Cytoskeleton organisation > endoplasmic reticulum-cytoskeleton-plasma membrane interface

Genes assigned to this bin (1):
- Zjn_sc00001.1.g01520.1.sm.mk
